Streptomycin biosynthesis - Rhodobacterales bacterium HKCCA1288
KEGG pathway rbx00521
Organism: Rhodobacterales bacterium HKCCA1288 (Prokaryotes > Bacteria > Alphaproteobacteria > unclassified Rhodobacterales)
Projected from a reference pathway through KEGG orthologs, so not all of it need apply to this organism.
Class: Metabolism > Biosynthesis of other secondary metabolites

Streptomycin is an aminocyclitol-aminoglycoside antibiotic produced by Streptomyces griseus. Streptomycin consists of aminocyclitol (streptidine), 6-deoxyhexose (streptose), and N-methyl-L-glucosamine moieties, which are formed by independent biosynthetic pathways. All of the moieties are derived from D-glucose. The streptidine moiety is synthesized via myo-inositol, which is then oxidized at C-1 and transaminated to give scyllo-inosamine. After phosphorylation, the compound is transamidinated by arginine. The same procedure is repeated at the C-3 position. The streptose moiety is made from D-glucose via a dTDP-glucose pathway. The exact biosynthetic route for the N-methyl-L-glucosamine moiety is unknown, though the biosynthetic gene cluster have been proposed.

dTDP-L-Rha biosynthesis, Glc-1P => dTDP-L-Rha (module M00793, complete in this genome):
1) D-Glucose 1-phosphate => dTDP-glucose. dTTP + D-Glucose 1-phosphate <=> Diphosphate + dTDP-glucose (R02328, EC 2.7.7.24). Catalysed by glucose-1-phosphate thymidylyltransferase: I3V23_04170, rfbA (I3V23_11640).
2) dTDP-glucose => dTDP-4-oxo-6-deoxy-D-glucose. dTDP-glucose <=> dTDP-4-oxo-6-deoxy-D-glucose + H2O (R06513, EC 4.2.1.46). Catalysed by dTDP-glucose 4,6-dehydratase: rfbB (I3V23_12865).
3) dTDP-4-oxo-6-deoxy-D-glucose <=> dTDP-4-dehydro-beta-L-rhamnose (R06514, EC 5.1.3.13). Catalysed by dTDP-4-dehydrorhamnose 3,5-epimerase: rfbC (I3V23_04125), rfbC (I3V23_12870).
4) dTDP-4-dehydro-beta-L-rhamnose => dTDP-L-rhamnose. dTDP-L-rhamnose + NADP+ <=> dTDP-4-dehydro-beta-L-rhamnose + NADPH + H+ (R02777, EC 1.1.1.133). Catalysed by dTDP-4-dehydrorhamnose reductase: rfbD (I3V23_12860).

Further reactions:
- D-Glucose 1-phosphate <=> D-Glucose 6-phosphate (R08639, EC 5.4.2.2). Catalysed by phosphomannomutase / phosphoglucomutase: I3V23_11010.
- 1D-myo-Inositol 3-phosphate => myo-Inositol. 1D-myo-Inositol 3-phosphate + H2O <=> myo-Inositol + Orthophosphate (R01187, EC 3.1.3.25). Catalysed by myo-inositol-1(or 4)-monophosphatase: I3V23_06105, I3V23_08200.
- myo-Inositol => 2,4,6/3,5-Pentahydroxycyclohexanone. myo-Inositol + NAD+ <=> 2,4,6/3,5-Pentahydroxycyclohexanone + NADH + H+ (R01183, EC 1.1.1.18). Catalysed by myo-inositol 2-dehydrogenase / D-chiro-inositol 1-dehydrogenase: iolG (I3V23_00670), I3V23_00695, I3V23_12710, I3V23_12770.
- D-Glucose => D-Glucose 6-phosphate. ATP + D-Glucose <=> ADP + D-Glucose 6-phosphate (R00299, EC 2.7.1.2). Catalysed by glucokinase: I3V23_03260.

Compounds on the reference map, across all species:
D-Glucose; D-Glucose 6-phosphate; D-Glucose 1-phosphate; myo-Inositol; Streptomycin; dTDP-4-dehydro-beta-L-rhamnose; 2,4,6/3,5-Pentahydroxycyclohexanone; dTDP-glucose; Streptidine 6-phosphate; Streptomycin 6-phosphate; 1-Amino-1-deoxy-scyllo-inositol; Dihydrostreptomycin 6-phosphate; 1-Amino-1-deoxy-scyllo-inositol 4-phosphate; 1-Guanidino-1-deoxy-scyllo-inositol 4-phosphate; 1D-1-Guanidino-3-amino-1,3-dideoxy-scyllo-inositol; dTDP-L-rhamnose; dTDP-L-dihydrostreptose; 1D-myo-Inositol 3-phosphate; 1-Guanidino-1-deoxy-scyllo-inositol; 1D-1-Guanidino-1-deoxy-3-dehydro-scyllo-inositol; O-(1->4)-alpha-L-Dihydrostreptosyl-streptidine 6-phosphate; NDP-N-methyl-L-glucosamine; N1-Amidinostreptamine 6-phosphate; dTDP-4-oxo-6-deoxy-D-glucose

Modules complete in this genome:
- dTDP-L-Rha biosynthesis, Glc-1P => dTDP-L-Rha (M00793)

Related pathways:
- Polyketide sugar unit biosynthesis
